Organism: Duganella phyllosphaerae. Proteins placed by automatic annotation (unreviewed entries).

Sub-pathway: L-alanine and anthranilate from L-kynurenine
Step 1 of 1: kynureninase (EC 3.7.1.3). Genes: kynU (DUPY_38940, A0A1E7WEF4)
  3-hydroxy-L-kynurenine + H2O = 3-hydroxyanthranilate + L-alanine + H(+) [RHEA:25143]
  L-kynurenine + H2O = anthranilate + L-alanine + H(+) [RHEA:16813]

Pathway: L-kynurenine degradation (amino-acid degradation) in Duganella phyllosphaerae.
